Organism: Trochodendron aralioides
Source: MapMan bin assignment (PLAZA 5.0)

TREX/THO trafficking complex (28):
TAR369G0298 TAR371G0322 TAR371G1013 TAR374G0042 TAR375G0257 TAR375G0477 TAR375G0914 TAR381G1434 TAR623G1098 TAR625G0603 TAR625G0780 TAR625G1031 TAR625G1122 TAR629G0821 TAR629G1868 TAR629G2161 TAR629G2290 TAR629G3452 TAR633G1154 TAR633G2207 TAR633G2332 TAR636G0228 TAR636G1289 TAR636G1764 TAR636G2507
TAR636G2732 TAR636G3146 TAR645G0007

TREX-2 trafficking complex (10):
TAR629G2438 TAR622G0024 TAR622G1417 TAR633G0833 TAR636G1569 TAR371G0468 TAR628G0033 TAR365G0297 TAR633G1628 TAR626G1836

Remodeling (5):
TAR374G0931, TAR623G0338, TAR374G0522, TAR622G0746, TAR623G1522

MapMan bin: RNA processing > messenger ribonucleoparticle (mRNP) export
Identifier: 16.10
Parent bin: RNA processing
Child terms with annotated genes: RNA processing > messenger ribonucleoparticle (mRNP) export > TREX/THO mRNP trafficking complex (28); RNA processing > messenger ribonucleoparticle (mRNP) export > TREX-2 mRNP trafficking complex (10); RNA processing > messenger ribonucleoparticle (mRNP) export > mRNP remodeling (5)
